Organism: Kordia antarctica. Proteins placed by automatic annotation (unreviewed entries).

Sub-pathway: XMP from IMP
Step 1 of 1: IMP dehydrogenase (EC 1.1.1.205). Genes: guaB_1 (IMCC3317_08790, A0A7L4ZFS6)
  IMP + NAD(+) + H2O = XMP + NADH + H(+) [RHEA:11708]

Pathway: XMP biosynthesis via de novo pathway (purine metabolism) in Kordia antarctica.
